Reactions with no subsystem in Oceanicella actignis CGMCC 1 10808
Subsystem of EMBL GEMs Oceanicella actignis CGMCC 1 10808, a genome-scale metabolic model of Oceanicella actignis CGMCC 1 10808. It holds 14 reactions and 11 genes.

- NAD+ + 1-Propanol <=> H+ + NADH + Propanal in the cytosol. Alcohol dehydrogenase (propanol) (EC 1.1.1.202), encoded by WP_072748153.1 or WP_072748173.1.
- 4-Carboxymuconolactone => CO2 + H+ + 5-Oxo-4,5-dihydrofuran-2-acetate in the cytosol. 4 carboxymuconolactone decarboxylase (EC 4.1.1.44), encoded by WP_072748034.1.
- (S)-3-Hydroxydodecanoyl-CoA <=> H2O + Trans Dodec 2 enoyl CoA in the cytosol. 3 hydroxyacyl CoA dehydratase  3 hydroxydodecanoyl CoA, encoded by WP_072748228.1.
- Glutaredoxin (oxidized) + 2 Reduced glutathione => Glutaredoxin (reduced) + Oxidized glutathione in the cytosol. Glutaredoxin reductase (EC 1.8.4.2), encoded by WP_072745666.1.
- 2 Reduced glutathione + S-Sulfo-L-cysteine <=> L-Cysteine + Oxidized glutathione + H+ + Sulfite in the cytosol. SCYSSL, no gene assigned.
- 0.000215957 10-Formyltetrahydrofolate + 0.497466 L-Alanine + 0.000215957 S-Adenosyl-L-methionine + 0.286451 L-Arginine + 0.233442 L-Asparagine + 0.233442 L-Aspartate + 52.4155 ATP + 0.00504062 Calcium + 0.00504062 Chloride + 0.000557809 CoA + 9.68419e-05 Co2+ + 0.129292 CTP + 0.000686609 Cu2+ + 0.0886878 L-Cysteine + 0.0253397 DATP + 0.0261638 DCTP + 0.0261638 DGTP + 0.0253397 DTTP + 0.000215957 FAD + 0.00650293 Fe2+ + 0.00756142 Fe3+ + 0.254849 L-Glutamine + 0.254849 L-Glutamate + 0.59329 Glycine + 0.208303 GTP + 47.0666 H2O + 0.0917461 L-Histidine + 0.281354 L-Isoleucine + 0.189029 Potassium + 0.436303 L-Leucine + 0.332324 L-Lysine + 0.148832 L-Methionine + 0.00840103 Magnesium + 0.000215957 5,10-Methylenetetrahydrofolate + 0.000669178 Mn2+ + 9.68419e-05 Menaquinol 8 + 0.00177318 NAD+ + 0.000432883 NADP+ + 0.179414 L-Phenylalanine + 0.214074 L-Proline + 0.000215957 Pyridoxal 5'-phosphate + 0.000215957 Riboflavin + 0.208977 L-Serine + 0.004201 Sulfate + 0.000215957 5,6,7,8-Tetrahydrofolate + 0.000215957 Thiamine diphosphate + 0.245675 L-Threonine + 0.0550478 L-Tryptophan + 0.133541 L-Tyrosine + 0.0968419 Undecaprenyl-diphospho-N-acetylmuramoyl-(N-acetylglucosamine)-L-ala-D-glu-meso-2,6-diaminopimeloyl-D-ala-D-ala + 0.139553 UTP + 0.409798 L-Valine + 0.000330231 Zinc => 52.2462 ADP + 52.2462 H+ + 52.242 Phosphate + 0.749462 Diphosphate in the cytosol. Biomass reaction, no gene assigned.
- Acetoacetyl-CoA + H+ + NADH <=> NAD+ + S 3 Hydroxybutyryl CoA in the cytosol. 3 hydroxyacyl CoA dehydrogenase  acetoacetyl CoA, encoded by WP_072746657.1.
- S 3 Hydroxybutyryl CoA <=> Crotonoyl-CoA + H2O in the cytosol. 3 hydroxyacyl CoA dehydratase  3 hydroxybutanoyl CoA, encoded by WP_072748228.1.
- 4-Hydroxy-2-oxopentanoate => Acetaldehyde + Pyruvate in the cytosol. HOPNTAL3 (EC 4.1.3.39), no gene assigned.
- 3-Oxohexanoyl-CoA + CoA => Acetyl-CoA + Butanoyl-CoA in the cytosol. 3-ketoacyl-CoA thiolase (EC 2.3.1.9), encoded by WP_072747738.1.
- Acetoacetyl-CoA + Acetyl-CoA + H2O => CoA + H+ + Hydroxymethylglutaryl CoA in the cytosol. Hydroxymethylglutaryl CoA synthase (ir) (EC 2.3.3.10), no gene assigned.
- 3-Phospho-D-glyceroyl phosphate + ADP <=> 3-Phospho-D-glycerate + ATP in the cytosol. Phosphoglycerate kinase, encoded by WP_072746324.1.
- 3-Phospho-D-glycerate <=> D-Glycerate 2-phosphate in the cytosol. Phosphoglycerate mutase (EC 5.4.2.12), encoded by WP_072747060.1 or WP_072747872.1.
- L-Glutamate + N-Succinyl-2-L-amino-6-oxoheptanedioate => 2-Oxoglutarate + N-Succinyl-LL-2,6-diaminoheptanedioate in the cytosol. Succinyldiaminopimelate transaminase (EC 2.6.1.17), encoded by WP_072745910.1.

Genes: WP_072748153.1, WP_072748173.1, WP_072748034.1, WP_072748228.1, WP_072745666.1, WP_072746657.1, WP_072747738.1, WP_072746324.1, WP_072747060.1, WP_072747872.1, WP_072745910.1